L-alanine degradation via dehydrogenase pathway in Microbacterium hydrocarbonoxydans

Class: Amino-acid degradation. Proteins placed by automatic annotation (unreviewed entries).

Sub-pathway: NH(3) and pyruvate from L-alanine
Step 1 of 1: alanine dehydrogenase (EC 1.4.1.1). Genes: ald (RS84_00502, A0A0M2HQ46), SAMN04489807_1067 (A0A1H4JVQ2)
  L-alanine + NAD(+) + H2O = pyruvate + NH4(+) + NADH + H(+) [RHEA:18405]
